Heme biosynthesis in cyanobacterium endosymbiont of Rhopalodia gibberula

Genome GCF_003574135.1 (Cyanobacteriota); 11 of 14 orthologous groups present.

- GlnS, Glutamyl-tRNA synthetase (COG0008; EC 6.1.1.17): RGRSB_RS03870 (WP_119259920.1, 481 aa)
- HemA, Glutamyl-tRNA reductase (COG0373; EC 1.2.1.70): RGRSB_RS09810 (WP_119261050.1, 428 aa)
- HemL, Glutamate-1-semialdehyde aminotransferase (COG0001; EC 5.4.3.8): RGRSB_RS03460 (WP_119259849.1, 433 aa)
- HemB, Delta-aminolevulinic acid dehydratase (porphobilinogen synthase) (COG0113; EC 4.2.1.24): RGRSB_RS05005 (WP_119260106.1, 328 aa)
- HemC, Porphobilinogen deaminase (COG0181; EC 2.5.1.61): RGRSB_RS03580 (WP_119259868.1, 320 aa)
- HemD, Uroporphyrinogen-III synthase (COG1587; EC 4.2.1.75): RGRSB_RS03100 (WP_119259795.1, 509 aa)
- HemE, Uroporphyrinogen-III decarboxylase (COG0407; EC 4.1.1.37): RGRSB_RS08870 (WP_119260735.1, 354 aa)
- HemF, Coproporphyrinogen III oxidase, oxygen-dependent (COG0408; EC 1.3.3.3): RGRSB_RS03585 (WP_119259869.1, 342 aa)
- HemN, Coproporphyrinogen III oxidase, SAM-dependent (COG0635; EC 1.3.98.3): RGRSB_RS00525 (WP_119259365.1, 461 aa), RGRSB_RS09630 (WP_119260855.1, 414 aa)
- HemY, Protoporphyrinogen IX oxidase (COG1232; EC 1.3.3.4): RGRSB_RS04315 (WP_119259994.1, 460 aa)
- HemJ, Protoporphyrinogen oxidase HemJ (COG1981; EC 1.3.99.-): RGRSB_RS09220 (WP_119260794.1, 188 aa)
Not found in this genome: FldA (COG0716), HemH (COG0276), CysG2 (COG1648)
